Urea degradation in Streptomyces lavendulae subsp. lavendulae

Class: Nitrogen metabolism. Proteins placed by automatic annotation (unreviewed entries).

Sub-pathway: CO(2) and NH(3) from urea (urease route)
Step 1 of 1: urease (EC 3.5.1.5). Genes: ureA1 (SLAV_12085, A0A2K8PC17), ureC1 (SLAV_12080, A0A2K8PF84), ureC2 (SLAV_31295, A0A2K8PMQ9), ureB (SLAV_31290, A0A2K8PPL9)
  urea + 2 H2O + H(+) = hydrogencarbonate + 2 NH4(+) [RHEA:20557]
